DNA replication in Mongoliibacter ruber

Class: Genetic information processing. Proteins placed by automatic annotation (unreviewed entries).

Member: ribonucleoside-diphosphate reductase (EC 1.17.4.1). Genes: CLW00_10910 (A0A2T0WHJ5)
  a 2'-deoxyribonucleoside 5'-diphosphate + [thioredoxin]-disulfide + H2O = a ribonucleoside 5'-diphosphate + [thioredoxin]-dithiol [RHEA:23252]
Other members. Genes: CLW00_1099 (A0A2T0WHN8)
